Organism: Streptomyces azureus. Proteins placed by automatic annotation (unreviewed entries).

Sub-pathway: 7,8-diaminononanoate from 8-amino-7-oxononanoate (SAM route)
Step 1 of 1: adenosylmethionine--8-amino-7-oxononanoate transaminase (EC 2.6.1.62). Genes: bioA (SAZU_3168, A0A0K8PKD9)
  (8S)-8-amino-7-oxononanoate + S-adenosyl-L-methionine = S-adenosyl-4-methylsulfanyl-2-oxobutanoate + (7R,8S)-7,8-diammoniononanoate [RHEA:16861]

Sub-pathway: biotin from 7,8-diaminononanoate
Step 1 of 2: dethiobiotin synthase (EC 6.3.3.3). Genes: bioD (SAZU_3167, A0A0K8PKC8)
  (7R,8S)-7,8-diammoniononanoate + CO2 + ATP = (4R,5S)-dethiobiotin + ADP + phosphate + 3 H(+) [RHEA:15805]
Step 2 of 2: biotin synthase (EC 2.8.1.6). Genes: bioB (SAZU_3169, A0A0K8PKC7)
  (4R,5S)-dethiobiotin + (sulfur carrier)-SH + 2 reduced [2Fe-2S]-[ferredoxin] + 2 S-adenosyl-L-methionine = (sulfur carrier)-H + biotin + 2 5'-deoxyadenosine + 2 L-methionine + 2 oxidized [2Fe-2S]-[ferredoxin] [RHEA:22060]

Pathway: biotin biosynthesis (cofactor biosynthesis) in Streptomyces azureus.
